CDP-diacylglycerol biosynthesis in Methylobacterium tarhaniae

Class: Phospholipid metabolism. Proteins placed by automatic annotation (unreviewed entries).

Sub-pathway: CDP-diacylglycerol from sn-glycerol 3-phosphate
Step 3 of 3: phosphatidate cytidylyltransferase (EC 2.7.7.41). Genes: VQ03_24160 (A0A0J6V4X8)
  a 1,2-diacyl-sn-glycero-3-phosphate + CTP + H(+) = a CDP-1,2-diacyl-sn-glycerol + diphosphate [RHEA:16229]
